# D-Amino acid metabolism - Ipomoea nil (Japanese morning glory)
KEGG pathway ini00470
Organism: Ipomoea nil (Japanese morning glory) (Eukaryotes > Plants > Eudicots > Morning-glory family)
The steps and any description are KEGG's general ones. This genome's genes are matched to them by orthology.
Class: Metabolism > Metabolism of other amino acids

Reactions:
- L-Serine <=> D-Serine (R00589, EC 5.1.1.18). Catalysed by serine racemase: 109166722.
- D-Cysteine => Pyruvate. D-Cysteine + H2O <=> Hydrogen sulfide + Ammonia + Pyruvate (R01874, EC 4.4.1.15). Catalysed by D-cysteine desulfhydrase: 109170788, 109171548.
- LL-2,6-Diaminoheptanedioate <=> meso-2,6-Diaminoheptanedioate (R02735, EC 5.1.1.7). Catalysed by diaminopimelate epimerase: 109190837.
- meso-2,6-Diaminoheptanedioate => L-Lysine. meso-2,6-Diaminoheptanedioate <=> L-Lysine + CO2 (R00451, EC 4.1.1.20). Catalysed by diaminopimelate decarboxylase: 109165214.
